MapMan bin: Coenzyme metabolism > tetrapyrrole biosynthesis > 5-aminolevulinic acid formation
Species: Spirodela polyrhiza
Database: MapMan bin assignment (MapMan store resource 545)
Identifier: 7.12.1
Parent bin: Coenzyme metabolism > tetrapyrrole biosynthesis
Child terms with annotated genes: Coenzyme metabolism > tetrapyrrole biosynthesis > 5-aminolevulinic acid formation > glutamyl-tRNA synthetase (GluRS) (1); Coenzyme metabolism > tetrapyrrole biosynthesis > 5-aminolevulinic acid formation > glutamyl-tRNA reductase activity (4); Coenzyme metabolism > tetrapyrrole biosynthesis > 5-aminolevulinic acid formation > glutamate-1-semialdehyde-2,1-aminomutase (GSA) (2)

Coenzyme metabolism > tetrapyrrole biosynthesis > 5-aminolevulinic acid formation > glutamyl-tRNA synthetase (GluRS) (1):
spipo10g0019500

Coenzyme metabolism > tetrapyrrole biosynthesis > 5-aminolevulinic acid formation > glutamyl-tRNA reductase activity (4):
spipo0g0023900 spipo0g0031700 spipo2g0126400 spipo5g0008700

Coenzyme metabolism > tetrapyrrole biosynthesis > 5-aminolevulinic acid formation > glutamate-1-semialdehyde-2,1-aminomutase (GSA) (2):
spipo13g0023500 spipo4g0058400
